ADP-L-glycero-beta-D-manno-heptose biosynthesis in Vibrio algicola

Class: Nucleotide-sugar biosynthesis. Proteins placed by automatic annotation (unreviewed entries).

Sub-pathway: ADP-L-glycero-beta-D-manno-heptose from D-glycero-beta-D-manno-heptose 7-phosphate
Step 3 of 4: D-glycero-beta-D-manno-heptose 1-phosphate adenylyltransferase (EC 2.7.7.70); D-glycero-beta-D-manno-heptose-7-phosphate kinase (EC 2.7.1.167). Genes: hldE (GFB47_01805, A0A5Q0TBN0)
  D-glycero-beta-D-manno-heptose 1-phosphate + ATP + H(+) = ADP-D-glycero-beta-D-manno-heptose + diphosphate [RHEA:27465]
  D-glycero-beta-D-manno-heptose 7-phosphate + ATP = D-glycero-beta-D-manno-heptose 1,7-bisphosphate + ADP + H(+) [RHEA:27473]
Step 4 of 4: ADP-glyceromanno-heptose 6-epimerase (EC 5.1.3.20). Genes: rfaD (GFB47_01300, A0A5Q0TAM4)
  ADP-D-glycero-beta-D-manno-heptose = ADP-L-glycero-beta-D-manno-heptose [RHEA:17577]
